Organism: Brassica oleracea
Source: MapMan bin assignment (PLAZA 5.0)

Genes assigned to this bin (23):
BolC1t00309H, BolC1t00310H, BolC1t02038H, BolC1t03517H, BolC2t06920H, BolC2t08799H, BolC3t16489H, BolC3t18126H, BolC3t20352H, BolC3t20918H, BolC4t22053H, BolC4t28508H, BolC5t29746H, BolC5t29749H, BolC5t30585H, BolC5t34751H, BolC7t40956H, BolC7t44266H, BolC7t45931H, BolC8t49641H, BolC9t53315H, BolC9t54095H, BolC9t58630H

MapMan bin: Protein modification > hydroxylation > prolyl hydroxylase
Identifier: 18.9.1
Parent bin: Protein modification > hydroxylation
